Riboflavin biosynthesis in Methanocella arvoryzae MRE50

Class: Cofactor biosynthesis. Proteins placed by automatic annotation (unreviewed entries).

Sub-pathway: 2-hydroxy-3-oxobutyl phosphate from D-ribulose 5-phosphate
Step 1 of 1: 3,4-dihydroxy-2-butanone-4-phosphate synthase (EC 4.1.99.12). Genes: ribB (RCIX632, Q0W6F6)
  D-ribulose 5-phosphate = (2S)-2-hydroxy-3-oxobutyl phosphate + formate + H(+) [RHEA:18457]

Sub-pathway: riboflavin from 2-hydroxy-3-oxobutyl phosphate and 5-amino-6-(D-ribitylamino)uracil
Step 1 of 2: 6,7-dimethyl-8-ribityllumazine synthase (EC 2.5.1.78). Genes: ribH (RRC57, Q0W1A4)
  (2S)-2-hydroxy-3-oxobutyl phosphate + 5-amino-6-(D-ribitylamino)uracil = 6,7-dimethyl-8-(1-D-ribityl)lumazine + phosphate + 2 H2O + H(+) [RHEA:26152]
Step 2 of 2: riboflavin synthase (EC 2.5.1.9). Genes: ribC (RRC56, Q0W1A5)
  2 6,7-dimethyl-8-(1-D-ribityl)lumazine + H(+) = 5-amino-6-(D-ribitylamino)uracil + riboflavin [RHEA:20772]

Not placed at a step:
Member: 2,5-diamino-6-(ribosylamino)-4(3H)-pyrimidinone 5'-phosphate reductase (EC 1.1.1.302). Genes: ribD (LRC156, Q0W952)
  2,5-diamino-6-(1-D-ribitylamino)pyrimidin-4(3H)-one 5'-phosphate + NAD(+) = 2,5-diamino-6-(1-D-ribosylamino)pyrimidin-4(3H)-one 5'-phosphate + NADH + H(+) [RHEA:27274]
  2,5-diamino-6-(1-D-ribitylamino)pyrimidin-4(3H)-one 5'-phosphate + NADP(+) = 2,5-diamino-6-(1-D-ribosylamino)pyrimidin-4(3H)-one 5'-phosphate + NADPH + H(+) [RHEA:27278]
Other members. Genes: RRC489 (Q0W0B2)
